Organism: Fibrobacter intestinalis. Proteins placed by automatic annotation (unreviewed entries).

Member: enoyl-[acyl-carrier-protein] reductase (NADH) (EC 1.3.1.9); trans-2-enoyl-CoA reductase (NAD(+)) (EC 1.3.1.44). Genes: fabV (SAMN05720469_10952, A0A1M6TAU3)
  a 2,3-saturated acyl-[ACP] + NAD(+) = a (2E)-enoyl-[ACP] + NADH + H(+) [RHEA:10240]
  a 2,3-saturated acyl-CoA + NAD(+) = a (2E)-enoyl-CoA + NADH + H(+) [RHEA:18177]
Member: 3-oxoacyl-[acyl-carrier-protein] reductase (EC 1.1.1.100). Genes: SAMN05720469_10486 (A0A1M6RRD0)
  a (3R)-hydroxyacyl-[ACP] + NADP(+) = a 3-oxoacyl-[ACP] + NADPH + H(+) [RHEA:17397]
Member: beta-ketoacyl-[acyl-carrier-protein] synthase I (EC 2.3.1.41); beta-ketoacyl-[acyl-carrier-protein] synthase II (EC 2.3.1.179). Genes: SAMN05720469_10951 (A0A1M6TAP2), SAMN05720469_11074 (A0A1M6TP03)
  a fatty acyl-[ACP] + malonyl-[ACP] + H(+) = a 3-oxoacyl-[ACP] + holo-[ACP] + CO2 [RHEA:22836]
  (9Z)-hexadecenoyl-[ACP] + malonyl-[ACP] + H(+) = 3-oxo-(11Z)-octadecenoyl-[ACP] + holo-[ACP] + CO2 [RHEA:55040]
Other members. Genes: acpP (SAMN05720469_10485, A0A1M6RRG8)

Pathway: fatty acid biosynthesis (lipid metabolism) in Fibrobacter intestinalis.
